Lipoprotein biosynthesis (signal peptide cleavage) in Planomonospora parontospora subsp. sphaerica

Class: Protein modification. Proteins placed by automatic annotation (unreviewed entries).

Other members. Genes: lspA (PS9374_00438, A0A171B9B9), lspA (PS9374_05166, A0A171DKZ7)
